Organism: Legionella drancourtii LLAP12. Proteins placed by automatic annotation (unreviewed entries).

Other members. Genes: LDG_5241 (G9EJ83)

Pathway: isopentenyl diphosphate biosynthesis via mevalonate pathway (isoprenoid biosynthesis) in Legionella drancourtii LLAP12.
